N(7)-methylguanine-tRNA biosynthesis in Prevotella corporis

Class: tRNA modification. Proteins placed by automatic annotation (unreviewed entries).

Member: tRNA (guanine(46)-N(7))-methyltransferase (EC 2.1.1.33). Genes: trmB (HMPREF3226_01651, A0A133Q5U1)
  guanosine(46) in tRNA + S-adenosyl-L-methionine = N(7)-methylguanosine(46) in tRNA + S-adenosyl-L-homocysteine [RHEA:42708]
